# RNA processing > RNA surveillance > exosome complex > associated co-factor activities > SUPERKILLER (SKI) regulation complex > component SKI3

Organism: Sorghum bicolor
Source: MapMan bin assignment (PLAZA 5.0)

Genes assigned to this bin (1):
- LOC8062834 (tetratricopeptide repeat protein SKI3)

Identifier: 16.4.1.2.6.2
Parent bin: RNA processing > RNA surveillance > exosome complex > associated co-factor activities > SUPERKILLER (SKI) regulation complex
